phylloquinol biosynthesis

Organism: Cajanus Cajan
Source: PigeonpeaCyc enzyme list, placed on PMN pathways by enzyme name (computationally predicted pathway/genome database)

Identifier: PWY-5027
Synonyms: vitamin K1 biosynthesis; phylloquinone biosynthesis
Pathway class: Phylloquinol Biosynthesis; Vitamin Biosynthesis
Part of: superpathway of phylloquinol biosynthesis
Linked pathways: 1,4-dihydroxy-2-naphthoate -> 1,4-dihydroxy-2-naphthoate biosynthesis II (plants); chorismate -> chorismate biosynthesis I
Evidence in the reference record: computational

Summary (from the reference record of this pathway):
General background: Phylloquinone (vitamin K1, 2-methyl-3-phytyl-1,4-naphthoquinone) acts as the electron transfer cofactor A1 of photosystem I (PS I) in higher plants and cyanobacteria. In microbial organisms a very similar compound menaquinone (menaquinol-8 biosynthesis) plays an essential role in several anaerobic electron transport systems [PMID 8626063]. The chemical structure of menaquinone (vitamin K2) exhibits a partly unsaturated predominantly C-40 side chain whereas phylloquinone consists of a mostly saturated, C-20 phytyl side chain [PMID 15686525]. The biosynthesis of phylloquinone was studied in detail in the cyanobacteria Synechocystis sp. PCC 6803 and the genes encoding enzymes of this pathway were identified by comparison with genes encoding enzymes of the menaquinone biosynthetic pathway in Escherichia coli [PMID 8626063]. With the isolation and functional confirmation of the homolog genes in Synechocystis encoding for phytyl transferase, 1,4-dihydroxy-2-naphthoate synthase [PMID 10722690], 2-phytyl-1,4-naphthoquinone methyltransferase [PMID 11772039], SHCHC synthase and o-succinylbenzoic acid-CoA synthase most of the enzymatic steps of the phylloquinone bisoynthesis have been determined and proven to be highly identical with those in the menaquinone biosynthesis. The biosynthesis of certain components of the multienzyme complex PS I of cyanobacteria and plants such as phylloquinone have been found to follow analogous routes including corresponding enzymatic activities which reflects the function and phylogenetic origin of PS I in photosynthetic species. About the pathway: The enzymatic steps involved in the biosynthesis of phylloquinone in cyanobacteria and plants are almost identical to the biosynthetic route leading to the microbial complement menaquinone. However, it has been demonstrated in cell suspensions of Galium mollugo that the formation of the key intermediate 1,4-dihydroxy-2-naphtoate (DHNA) preferably occurs via 4-(2'-carboxyphenyl)-4-oxobutyryl CoA. The o-succinylbenzoate CoA ligase catalyzes the attachment of the CoA to the C1 of the side chain of o-succinylbenzoate (OSB), creating the "aliphatic" variant of o-succinylbenzoate-CoA instead of forming the "aromatic" isomer where the CoA ester is attached to the aromatic carboxyl group. The following reaction, the prenylation of DHNA is the discernible step between phylloquinone and menaquinone biosynthesis. The DHNA phytyltransferase catalyzes the attachment of a C-20 phytyl side chain leading to demethylphylloquinone [PMID 15686525], whereas the microbial DHNA octaprenyltransferase attaches a C-40 side chain forming demethylmenaquinone-8. It has been found that phylloquinone is not absolutely required for efficient electron transfer in PS I [PMID 10722690]. In Synechocystis sp. PCC 6803 benzoquinones such as plastoquinone-9, usually acting as secondary electron acceptor in PS II [PMID 11470786] [PMID 15681848] can efficiently replace phylloquinone in the A1-site of PS I as a one-electron cofactor. However, as shown in an Arabidopsis mutant the deficiency of phylloquinone causes distortions in the thylakoid structure of chloroplasts, may abolish PS I and affects the functionality of PS II [PMID 15686525].

Steps:
1. 1,4-dihydroxy-2-naphthoate + an oxidized electron carrier => 2-carboxy-1,4-naphthoquinone + a reduced two electron carrier (RXN-17066)
   no enzyme is linked to this step in the database
2. 2-carboxy-1,4-naphthoquinone + phytyl diphosphate + H+ => demethylphylloquinone + diphosphate + CO2 (EC 2.5.1.130; RXN-7568)
   enzyme: 1,4-dihydroxy-2-naphthoate phytyltransferase, encoded by CAJAN_22912.1
3. demethylphylloquinone + NADPH + H+ => demethylphylloquinol + NADP+ (EC 1.6.5.12; RXN-17007)
   enzyme: demethylphylloquinone dehydrogenase, encoded by CAJAN_38145.1, CAJAN_21670.1, CAJAN_21671.1
4. S-adenosyl-L-methionine + demethylphylloquinol => phylloquinol + S-adenosyl-L-homocysteine + H+ (EC 2.1.1.329; RXN-7569)
   enzyme: demethylphylloquinol methyltransferase, encoded by CAJAN_12053.1, CAJAN_37966.1

Genes (6): CAJAN_22912.1, CAJAN_38145.1, CAJAN_21670.1, CAJAN_21671.1, CAJAN_12053.1, CAJAN_37966.1
